Protein modification > phosphorylation > VPS15 kinase
Ostreococcus lucimarinus, MapMan bin assignment (Mercator4 X4, Ensembl Plants 39)

Identifier: 18.8.20
Parent bin: Protein modification > phosphorylation

Genes assigned to this bin (1):
- OSTLU_30739 (predicted protein)
